Glycine, serine, alanine, and threonine metabolism in Succinatimonas hippei YIT 12066
Subsystem of AGORA2 Succinatimonas hippei YIT 12066, a genome-scale metabolic model of Succinatimonas hippei YIT 12066, version 2.01. It holds 14 reactions and 23 genes.

1. L-2-amino-3-oxobutanoate decarboxylation (spontaneous), EC 1.1.1.381
   L-2-amino-3-oxobutanoic acid + H+ => ammonioacetone + CO2  (cytosol)
   MetaNetX MNXR68366

2. aspartate kinase, irreversible
   L-aspartate + ATP => 4-Phospho-L-aspartate + ADP  (cytosol)
   Genes: 762983.3.1839.peg or 762983.3.516.peg

3. aspartate-semialdehyde dehydrogenase, EC 1.2.1.11
   L-Aspartate 4-semialdehyde + NADP+ + phosphate <=> 4-Phospho-L-aspartate + H+ + NADPH  (cytosol)
   Genes: 762983.3.1387_2.peg or 762983.3.1650_2.peg
   MetaNetX MNXR832

4. Choline sulfate sulfohydrolase, EC 3.1.6.6
   Choline sulfate + H2O => Choline + H+ + sulfate  (cytosol)
   Genes: 762983.3.peg.1028
   MetaNetX MNXR1156

5. glycine-cleavage complex, EC 1.8.1.4
   Dihydrolipolprotein + NAD+ => H+ + Lipoylprotein + NADH  (cytosol)
   Genes: 762983.3.peg.280
   MetaNetX MNXR2572

6. homoserine dehydrogenase (NADH), EC 1.1.1.3
   L-homoserine + NAD+ <=> L-Aspartate 4-semialdehyde + H+ + NADH  (cytosol)
   Genes: 762983.3.516_1.peg
   MetaNetX MNXR3044

7. homoserine dehydrogenase (NADPH), EC 1.1.1.3
   L-homoserine + NADP+ <=> L-Aspartate 4-semialdehyde + H+ + NADPH  (cytosol)
   Genes: 762983.3.516.peg
   MetaNetX MNXR3045

8. homoserine kinase, EC 2.7.1.39
   ATP + L-homoserine => ADP + H+ + O-phosphonato-L-homoserine(2-)  (cytosol)
   Genes: 762983.3.517_6.peg
   Rhea 13988; KEGG R01771; MetaNetX MNXR100737

9. Threonine Synthase, EC 4.2.3.1
   H2O + O-phosphonato-L-homoserine(2-) => phosphate + L-threonine  (cytosol)
   Genes: 762983.3.518.peg
   KEGG R01466; MetaNetX MNXR104846

10. L-Threonine Deaminase, EC 4.3.1.19
   L-threonine => 2-Oxobutanoate + Ammonium  (cytosol)
   Genes: 762983.3.473_3.peg
   KEGG R00996; MetaNetX MNXR104714

11. 3-Phospho-D-glycerateNAD+ 2-oxidoreductase, EC 1.1.1.95
   3-Phospho-D-glycerate + NAD+ <=> 3-phosphonatooxypyruvate(3-) + H+ + NADH  (cytosol)
   Genes: 762983.3.1724.peg or 762983.3.1878.peg or 762983.3.1980.peg or 762983.3.284.peg or 762983.3.692.peg or 762983.3.832.peg or 762983.3.939.peg
   MetaNetX MNXR4184

12. Phosphoserine Transaminase, EC 2.6.1.52
   3-phosphonatooxypyruvate(3-) + L-glutamate => 2-Oxoglutarate + O-Phospho-L-serine  (cytosol)
   Genes: 762983.3.1593_2.peg
   Rhea 14332; KEGG R04173; MetaNetX MNXR103225

13. Phosphoserine Phosphatase (L-Serine), EC 3.1.3.3
   H2O + O-Phospho-L-serine => phosphate + L-serine  (cytosol)
   Genes: 762983.3.1818_4.peg or 762983.3.221_4.peg or 762983.3.530_4.peg
   Rhea 21211; KEGG R00582; MetaNetX MNXR103260

14. Glycine Hydroxymethyltransferase, Reversible, EC 2.1.2.1
   L-serine + 5,6,7,8-Tetrahydrofolate <=> Glycine + H2O + 5,10-Methylenetetrahydrofolate  (cytosol)
   Genes: 762983.3.1308.peg or 762983.3.1609.peg
   Rhea 15484; KEGG R00945; MetaNetX MNXR100142